Organism: Edaphosphingomonas fennica. Proteins placed by automatic annotation (unreviewed entries).

Sub-pathway: L-glutamate from L-proline
Step 2 of 2: L-glutamate gamma-semialdehyde dehydrogenase (EC 1.2.1.88); proline dehydrogenase (EC 1.5.5.2). Genes: putA (CV103_18710, A0A2T4HMK9)
  L-glutamate 5-semialdehyde + NAD(+) + H2O = L-glutamate + NADH + 2 H(+) [RHEA:30235]
  L-proline + a quinone = (S)-1-pyrroline-5-carboxylate + a quinol + H(+) [RHEA:23784]

Pathway: L-proline degradation into L-glutamate (amino-acid degradation) in Edaphosphingomonas fennica.
